N(7)-methylguanine-tRNA biosynthesis in Mesorhizobium helmanticense

Class: tRNA modification. Proteins placed by automatic annotation (unreviewed entries).

Member: tRNA (guanine(46)-N(7))-methyltransferase (EC 2.1.1.33). Genes: trmB (C9427_12300, A0A2T4IXF1)
  guanosine(46) in tRNA + S-adenosyl-L-methionine = N(7)-methylguanosine(46) in tRNA + S-adenosyl-L-homocysteine [RHEA:42708]
